Pathway: Carbon fixation pathways in prokaryotes - Mycoplasmopsis fermentans M64
KEGG pathway mfm00720
Organism: Mycoplasmopsis fermentans M64 (Prokaryotes > Bacteria > Mycoplasmatota > Mycoplasmopsis)
Projected from a reference pathway through KEGG orthologs, so not all of it need apply to this organism.
Class: Metabolism > Energy metabolism

Phosphate acetyltransferase-acetate kinase pathway, acetyl-CoA => acetate (module M00579, complete in this genome)
Step 1: Acetyl-CoA <=> Acetyl phosphate. Acetyl-CoA + Orthophosphate <=> CoA + Acetyl phosphate (R00230, EC 2.3.1.8). Catalysed by phosphate acetyltransferase: pta (MfeM64YM_0194).
Step 2: Acetyl phosphate <=> Acetate. ATP + Acetate <=> ADP + Acetyl phosphate (R00315, EC 2.7.2.1). Catalysed by acetate kinase: ackA (MfeM64YM_0193).

Further reactions
  10-Formyltetrahydrofolate => 5,10-Methenyltetrahydrofolate. 5,10-Methenyltetrahydrofolate + H2O <=> 10-Formyltetrahydrofolate + H+ (R01655, EC 3.5.4.9). Catalysed by methylenetetrahydrofolate dehydrogenase (NADP+) / methenyltetrahydrofolate cyclohydrolase: folD (MfeM64YM_0200).
  5,10-Methenyltetrahydrofolate => 5,10-Methylenetetrahydrofolate. 5,10-Methylenetetrahydrofolate + NADP+ <=> 5,10-Methenyltetrahydrofolate + NADPH (R01220, EC 1.5.1.5). Catalysed by methylenetetrahydrofolate dehydrogenase (NADP+) / methenyltetrahydrofolate cyclohydrolase: folD.

Modules complete in this genome
  Phosphate acetyltransferase-acetate kinase pathway, acetyl-CoA => acetate (M00579)
